# Lysine degradation - Nocardiopsis exhalans
KEGG pathway nex00310
Organism: Nocardiopsis exhalans (Prokaryotes > Bacteria > Actinomycetota > Nocardiopsis)
Genes are placed on KEGG's reference pathway by orthology. The organism may not use every step.
Class: Metabolism > Amino acid metabolism

Lysine degradation, bacteria, L-lysine => glutarate => succinate/acetyl-CoA (module M00957, partly present)
Step 1: L-Lysine => 5-Aminopentanamide. L-Lysine + Oxygen <=> 5-Aminopentanamide + CO2 + H2O (R00449, EC 1.13.12.2). Catalysed by lysine 2-monooxygenase: NE857_27230.
Step 2: 5-Aminopentanamide => 5-Aminopentanoate. 5-Aminopentanamide + H2O <=> 5-Aminopentanoate + Ammonia (R02273, EC 3.5.1.30). Catalysed by 5-aminopentanamidase: NE857_27235.
Step 3: 5-Aminopentanoate <=> 5-Oxopentanoate. 5-Aminopentanoate + 2-Oxoglutarate <=> 5-Oxopentanoate + L-Glutamate (R02274, EC 2.6.1.48). Catalysed by 4-aminobutyrate aminotransferase / (S)-3-amino-2-methylpropionate transaminase / 5-aminovalerate transaminase: gabT (NE857_27510).
Step 4: 5-Oxopentanoate <=> Glutarate. 5-Oxopentanoate + NAD+ + H2O <=> Glutarate + NADH + H+ (R02401, EC 1.2.1.20). Catalysed by succinate-semialdehyde dehydrogenase / glutarate-semialdehyde dehydrogenase: NE857_01370.
Step 5: Glutarate + 2-Oxoglutarate => (S)-2-Hydroxyglutarate + Succinate. Reaction R12216. No gene is listed for this step.
Step 6: (S)-2-Hydroxyglutarate => 2-Oxoglutarate. (S)-2-Hydroxyglutarate + Quinone <=> 2-Oxoglutarate + Hydroquinone (R12217, EC 1.1.5.13). Catalysed by (S)-2-hydroxyglutarate dehydrogenase: lhgO (NE857_23145).
Step 7: From the product of step 4: Glutarate => Glutaryl-CoA. Reaction R13035. No gene is listed for this step.
Step 8: Glutaryl-CoA => Crotonoyl-CoA. Glutaryl-CoA + Electron-transferring flavoprotein <=> Crotonoyl-CoA + Reduced electron-transferring flavoprotein + CO2 (R02488, EC 1.3.8.6). Catalysed by glutaryl-CoA dehydrogenase: NE857_11260.
Step 9: Crotonoyl-CoA => (S)-3-Hydroxybutanoyl-CoA. (S)-3-Hydroxybutanoyl-CoA <=> Crotonoyl-CoA + H2O (R03026, EC 4.2.1.17). Catalysed by enoyl-CoA hydratase: NE857_07470.
Step 10: (S)-3-Hydroxybutanoyl-CoA <=> Acetoacetyl-CoA. Reaction R01975. No gene is listed for this step.
Step 11: Acetoacetyl-CoA => Acetyl-CoA. 2 Acetyl-CoA <=> CoA + Acetoacetyl-CoA (R00238, EC 2.3.1.9). Catalysed by acetyl-CoA C-acetyltransferase: NE857_06340, NE857_08025, NE857_21035.

Further reactions
L-2-Aminoadipate 6-semialdehyde <=> L-2-Aminoadipate (R13037). Catalysed by L-aminoadipate-semialdehyde dehydrogenase: NE857_16035.
Enzyme N6-(dihydrolipoyl)lysine => Enzyme N6-(lipoyl)lysine. Enzyme N6-(dihydrolipoyl)lysine + NAD+ <=> Enzyme N6-(lipoyl)lysine + NADH + H+ (R07618, EC 1.8.1.4). Catalysed by dihydrolipoyl dehydrogenase: lpdA (NE857_23720), lpdA (NE857_33340).
4-Trimethylammoniobutanal => 4-Trimethylammoniobutanoate. 4-Trimethylammoniobutanal + NAD+ + H2O <=> 4-Trimethylammoniobutanoate + NADH + H+ (R03283, EC 1.2.1.3). Catalysed by aldehyde dehydrogenase (NAD+): NE857_00685, NE857_12175, NE857_16015, NE857_24115, NE857_25655.
